FAD biosynthesis in Methylophilales bacterium HTCC2181

Class: Cofactor biosynthesis. Proteins placed by automatic annotation (unreviewed entries).

Sub-pathway: FAD from FMN
Step 1 of 1: FAD synthase (EC 2.7.7.2); riboflavin kinase (EC 2.7.1.26). Genes: MB2181_06100 (A0P7W7)
  FMN + ATP + H(+) = FAD + diphosphate [RHEA:17237]
  riboflavin + ATP = FMN + ADP + H(+) [RHEA:14357]
